MapMan bin: Phytohormone action > abscisic acid > perception and signalling > signal transducer (RHA2)
Species: Petunia axillaris
Database: MapMan bin assignment (PLAZA 5.0)
Identifier: 11.1.2.3
Parent bin: Phytohormone action > abscisic acid > perception and signalling

Genes assigned to this bin (1):
- Peaxi162Scf00897g00045
